LOC107431922 targets
Ziziphus jujuba, PlantRegMap

Product: transcription factor MYB27
Method: promoter motif matches that lie in conserved elements or pass the FunTFBS conservation filter

Targets with a functional binding site (FunTFBS) (8):
LOC107406017, LOC107411518, LOC107412649, LOC107413541, LOC107423111, LOC107424510, LOC107426972, LOC107428047

Targets with a motif in a conserved element (12):
LOC107415400, LOC107415092, LOC107405100, LOC107425324, LOC107427935, LOC107424048, LOC107418162, LOC107406323, LOC107434521, LOC107414132, LOC107432534, LOC107411018
